A KEGG organism pathway
Organism: Chelativorans sp. AA-79 (Prokaryotes > Bacteria > Alphaproteobacteria > Chelativorans)
Projected from a reference pathway through KEGG orthologs, so not all of it need apply to this organism.

Reaction sequence 1 (genes listed for only part of it):
Step 1: Chorismate <=> 4-Hydroxybenzoate. Reaction R01302. No gene is listed for this step.
Step 2: 4-Hydroxybenzoate + all-trans-Polyprenyl diphosphate => 4-Hydroxy-3-polyprenylbenzoate. all-trans-Polyprenyl diphosphate + 4-Hydroxybenzoate <=> 4-Hydroxy-3-polyprenylbenzoate + Diphosphate (R05000, EC 2.5.1.39). Catalysed by 4-hydroxybenzoate polyprenyltransferase: ubiA (PVE73_18730).
Step 3: 4-Hydroxy-3-polyprenylbenzoate => 2-Polyprenylphenol. 2-Polyprenylphenol + CO2 <=> 4-Hydroxy-3-polyprenylbenzoate (R04985, EC 4.1.1.98). Catalysed by 4-hydroxy-3-polyprenylbenzoate decarboxylase: PVE73_21290; flavin prenyltransferase: PVE73_21295.
Step 4: 2-Polyprenylphenol => 2-Polyprenyl-6-hydroxyphenol. Reaction R08768. No gene is listed for this step.
Step 5: 2-Polyprenyl-6-hydroxyphenol => 2-Polyprenyl-6-methoxyphenol. 2-Polyprenyl-6-hydroxyphenol + S-Adenosyl-L-methionine <=> 2-Polyprenyl-6-methoxyphenol + S-Adenosyl-L-homocysteine (R08769, EC 2.1.1.222). Catalysed by 2-polyprenyl-6-hydroxyphenyl methylase / 3-demethylubiquinone-9 3-methyltransferase: ubiG (PVE73_23670).
Step 6: 2-Polyprenyl-6-methoxyphenol => 2-Methoxy-6-all-trans-polyprenyl-1,4-benzoquinol. 2-Polyprenyl-6-methoxyphenol + Oxygen <=> 2-Methoxy-6-all-trans-polyprenyl-1,4-benzoquinol + H2O (R12658, EC 1.14.13.-). Catalysed by 2-octaprenyl-6-methoxyphenol hydroxylase: PVE73_02925, PVE73_13165.
Step 7: 2-Methoxy-6-all-trans-polyprenyl-1,4-benzoquinol => 5-Methoxy-2-methyl-3-(all-trans-polyprenyl)benzene-1,4-diol. S-Adenosyl-L-methionine + 2-Methoxy-6-all-trans-polyprenyl-1,4-benzoquinol <=> S-Adenosyl-L-homocysteine + 5-Methoxy-2-methyl-3-(all-trans-polyprenyl)benzene-1,4-diol (R09737, EC 2.1.1.201). Catalysed by demethylmenaquinone methyltransferase / 2-methoxy-6-polyprenyl-1,4-benzoquinol methylase: ubiE (PVE73_25795).
Step 8: 5-Methoxy-2-methyl-3-(all-trans-polyprenyl)benzene-1,4-diol => 3-Demethylubiquinol. Reaction R12067. No gene is listed for this step.
Step 9: 3-Demethylubiquinol => Ubiquinol. S-Adenosyl-L-methionine + 3-Demethylubiquinol <=> S-Adenosyl-L-homocysteine + Ubiquinol (R12657, EC 2.1.1.64). Catalysed by 2-polyprenyl-6-hydroxyphenyl methylase / 3-demethylubiquinone-9 3-methyltransferase: ubiG.

Further reactions:
Demethylmenaquinol => Menaquinol. Demethylmenaquinol + S-Adenosyl-L-methionine <=> Menaquinol + S-Adenosyl-L-homocysteine (R09736, EC 2.1.1.163). Catalysed by demethylmenaquinone methyltransferase / 2-methoxy-6-polyprenyl-1,4-benzoquinol methylase: ubiE.
Phylloquinone => Phylloquinol. Phylloquinone + NADH + H+ <=> Phylloquinol + NAD+ (R03816, EC 1.6.5.2). Catalysed by NAD(P)H dehydrogenase (quinone): wrbA (PVE73_12625); NAD(P)H dehydrogenase (quinone): PVE73_07000, PVE73_10915, PVE73_27850.
Menaquinone => Menaquinol. Menaquinone + H+ + NADH <=> Menaquinol + NAD+ (R02964, EC 1.6.5.2). Catalysed by NAD(P)H dehydrogenase (quinone): wrbA; NAD(P)H dehydrogenase (quinone): PVE73_07000, PVE73_10915, PVE73_27850.
3-(4-Hydroxyphenyl)pyruvate => Homogentisate. 3-(4-Hydroxyphenyl)pyruvate + Oxygen <=> Homogentisate + CO2 (R02521, EC 1.13.11.27). Catalysed by 4-hydroxyphenylpyruvate dioxygenase: hppD (PVE73_10075).
4-Hydroxybenzoyl-CoA => 4-Hydroxybenzoate. 4-Hydroxybenzoyl-CoA + H2O <=> 4-Hydroxybenzoate + CoA (R01301, EC 3.1.2.23). Catalysed by 4-hydroxybenzoyl-CoA thioesterase: PVE73_01560.
2-Polyprenyl-6-methoxyphenol + Oxygen <=> 2-Polyprenyl-6-methoxy-1,4-benzoquinone + H2O (R08773, EC 1.14.13.-). Catalysed by 2-octaprenyl-6-methoxyphenol hydroxylase: PVE73_02925, PVE73_13165.
2-Polyprenyl-6-methoxy-1,4-benzoquinone + S-Adenosyl-L-methionine <=> 2-Polyprenyl-3-methyl-6-methoxy-1,4-benzoquinone + S-Adenosyl-L-homocysteine (R08774). Catalysed by demethylmenaquinone methyltransferase / 2-methoxy-6-polyprenyl-1,4-benzoquinol methylase: ubiE.

Name of this pathway: Ubiquinone and other terpenoid-quinone biosynthesis - Chelativorans sp. AA-79
KEGG pathway chea00130
Class: Metabolism > Metabolism of cofactors and vitamins

Ubiquinone (UQ), also called coenzyme Q, and plastoquinone (PQ) are electron carriers in oxidative phosphorylation and photosynthesis, respectively. The quinoid nucleus of ubiquinone is derived from the shikimate pathway; 4-hydroxybenzoate is directly formed from chorismate in bacteria, while it can be formed from either chorismate or tyrosine in yeast. The following biosynthesis of terpenoid moiety involves reactions of prenylation, decarboxylation, and three hydroxylations alternating with three methylations. The order of these reactions are somewhat different between bacteria and yeast. Phylloquinone (vitamin K1), menaquinone (vitamin K2), and tocopherol (vitamin E) are fat-soluble vitamins. Phylloquinone is a compound present in all photosynthetic plants serving as a cofactor for photosystem I-mediated electron transport. Menaquinone is an obligatory component of the electron-transfer pathway in bacteria.
